Organism: Mus musculus (translated from human by orthology)
Evidence: text mining, prediction, high-throughput screens or automatic expansion of pathway diagrams; not curated as such by hand

Text-mined or predicted regulation:
- Cdk1 (Cyclin-dependent kinase 1) acts on [this gene product] [NetworKIN; PMID 17570479]
- Gsk3b (Glycogen synthase kinase-3 beta) acts on [this gene product] [NetworKIN; PMID 17570479]
- Transcription factors without a cited paper, each regulates transcription of [this gene product]: Cebpa, Ctcf, Ets1, Foxa1, Gata2, Hnf4a, Sox2, Spi1 [PAZAR, DoRothEA confidence D]; Zbtb11 [ARACNe-GTEx, ReMap, DoRothEA confidence C]

Target: Ppp4r2
Identifier: A0A0R4J0U2